Organism: Candidatus Kuenenia stuttgartensis. Proteins placed by automatic annotation (unreviewed entries).

Member: D-alanine--D-alanine ligase (EC 6.3.2.4). Genes: ddlA (KSMBR1_3361, A0A2C9CM15)
  2 D-alanine + ATP = D-alanyl-D-alanine + ADP + phosphate + H(+) [RHEA:11224]
Member: UDP-N-acetylmuramate dehydrogenase (EC 1.3.1.98). Genes: murB (KSMBR1_0801, Q1Q253)
  UDP-N-acetyl-alpha-D-muramate + NADP(+) = UDP-N-acetyl-3-O-(1-carboxyvinyl)-alpha-D-glucosamine + NADPH + H(+) [RHEA:12248]
Member: glutamate racemase (EC 5.1.1.3). Genes: murI (KSMBR1_1293, A0A2C9CDR9)
  L-glutamate = D-glutamate [RHEA:12813]
Member: UDP-N-acetylmuramoyl-L-alanine--D-glutamate ligase (EC 6.3.2.9). Genes: murD (KSMBR1_0664, A0A2C9CC73)
  UDP-N-acetyl-alpha-D-muramoyl-L-alanine + D-glutamate + ATP = UDP-N-acetyl-alpha-D-muramoyl-L-alanyl-D-glutamate + ADP + phosphate + H(+) [RHEA:16429]
Member: UDP-N-acetylglucosamine 1-carboxyvinyltransferase (EC 2.5.1.7). Genes: murA (KSMBR1_0817, A0A2C9CCM4)
  phosphoenolpyruvate + UDP-N-acetyl-alpha-D-glucosamine = UDP-N-acetyl-3-O-(1-carboxyvinyl)-alpha-D-glucosamine + phosphate [RHEA:18681]
Member: UDP-N-acetylmuramate--L-alanine ligase (EC 6.3.2.8). Genes: murC_1 (KSMBR1_2361, Q1PW22), murC_2 (KSMBR1_3360, A0A2C9CJJ1)
  UDP-N-acetyl-alpha-D-muramate + L-alanine + ATP = UDP-N-acetyl-alpha-D-muramoyl-L-alanine + ADP + phosphate + H(+) [RHEA:23372]
Member: UDP-N-acetylmuramoyl-L-alanyl-D-glutamate--2,6-diaminopimelate ligase (EC 6.3.2.13). Genes: murE (KSMBR1_3354, Q1Q6D3)
  UDP-N-acetyl-alpha-D-muramoyl-L-alanyl-D-glutamate + meso-2,6-diaminopimelate + ATP = UDP-N-acetyl-alpha-D-muramoyl-L-alanyl-gamma-D-glutamyl-meso-2,6-diaminopimelate + ADP + phosphate + H(+) [RHEA:23676]
Member: peptidoglycan glycosyltransferase (EC 2.4.99.28). Genes: rodA (KSMBR1_1639, Q1PZX5)
  [GlcNAc-(1->4)-Mur2Ac(oyl-L-Ala-gamma-D-Glu-L-Lys-D-Ala-D-Ala)](n)-di-trans,octa-cis-undecaprenyl diphosphate + beta-D-GlcNAc-(1->4)-Mur2Ac(oyl-L-Ala-gamma-D-Glu-L-Lys-D-Ala-D-Ala)-di-trans,octa-cis-undecaprenyl diphosphate = [GlcNAc-(1->4)-Mur2Ac(oyl-L-Ala-gamma-D-Glu-L-Lys-D-Ala-D-Ala)](n+1)-di-trans,octa-cis-undecaprenyl diphosphate + di-trans,octa-cis-undecaprenyl diphosphate + H(+) [RHEA:23708]
Member: UDP-N-acetylmuramoyl-tripeptide--D-alanyl-D-alanine ligase (EC 6.3.2.10). Genes: murF (KSMBR1_3355, A0A2C9CJJ3)
  D-alanyl-D-alanine + UDP-N-acetyl-alpha-D-muramoyl-L-alanyl-gamma-D-glutamyl-meso-2,6-diaminopimelate + ATP = UDP-N-acetyl-alpha-D-muramoyl-L-alanyl-gamma-D-glutamyl-meso-2,6-diaminopimeloyl-D-alanyl-D-alanine + ADP + phosphate + H(+) [RHEA:28374]
Member: phospho-N-acetylmuramoyl-pentapeptide-transferase (EC 2.7.8.13). Genes: mraY (KSMBR1_3356, A0A2C9CJD3)
  UDP-N-acetyl-alpha-D-muramoyl-L-alanyl-gamma-D-glutamyl-meso-2,6-diaminopimeloyl-D-alanyl-D-alanine + di-trans,octa-cis-undecaprenyl phosphate = di-trans,octa-cis-undecaprenyl diphospho-N-acetyl-alpha-D-muramoyl-L-alanyl-D-glutamyl-meso-2,6-diaminopimeloyl-D-alanyl-D-alanine + UMP [RHEA:28386]
Member: undecaprenyldiphospho-muramoylpentapeptide beta-N-acetylglucosaminyltransferase (EC 2.4.1.227). Genes: murG_2 (KSMBR1_3359, Q1Q6C8)
  di-trans,octa-cis-undecaprenyl diphospho-N-acetyl-alpha-D-muramoyl-L-alanyl-D-glutamyl-meso-2,6-diaminopimeloyl-D-alanyl-D-alanine + UDP-N-acetyl-alpha-D-glucosamine = di-trans,octa-cis-undecaprenyl diphospho-[N-acetyl-alpha-D-glucosaminyl-(1->4)]-N-acetyl-alpha-D-muramoyl-L-alanyl-D-glutamyl-meso-2,6-diaminopimeloyl-D-alanyl-D-alanine + UDP + H(+) [RHEA:31227]
Other members. Genes: murJ (KSMBR1_0829, Q1Q214), ykuD (KSMBR1_0363, Q1Q4S4)

Pathway: peptidoglycan biosynthesis (cell wall biogenesis) in Candidatus Kuenenia stuttgartensis.
